Heme A biosynthesis in Pacificimonas flava

Class: Porphyrin-containing compound metabolism. Proteins placed by automatic annotation (unreviewed entries).

Sub-pathway: heme A from heme O
Step 1 of 1: heme a synthase (EC 1.17.99.9). Genes: ctaA (C725_0031, M2TQN7), ctaA (B5C34_11745, A0A219B6S5)
  Fe(II)-heme o + 2 A + H2O = Fe(II)-heme a + 2 AH2 [RHEA:63388]
